Organism: Zea mays Il14H
Source: MaizeGDB_E2P2_Il14H E2P2 pathway table (computationally predicted pathway/genome database)

Steps:
1. (+)-dihydrokaempferol + NADPH + dioxygen => (+)-taxifolin + NADP+ + H2O (EC 1.14.13.21)
   no enzyme is linked to this step in the database
2. (2S)-eriodictyol + dioxygen + 2-oxoglutarate => (+)-taxifolin + CO2 + succinate (EC 1.14.11.9)
   enzyme: flavanone 3-dioxygenase, encoded by Zm00028ab001760, Zm00028ab021920, Zm00028ab039830, Zm00028ab042320, Zm00028ab052320, Zm00028ab067870, Zm00028ab067890, Zm00028ab068190, Zm00028ab069510, Zm00028ab073910, Zm00028ab114790, Zm00028ab181030, Zm00028ab206510, Zm00028ab225290, Zm00028ab242490, Zm00028ab444320, Zm00028ab444330
3. (+)-taxifolin + NADPH + 2 H+ => (2R,3S,4S)-leucocyanidin + NADP+ (EC 1.1.1.219)
   enzyme: dihydroflavanol 4-reductase, encoded by Zm00028ab038810, Zm00028ab162590, Zm00028ab231620, Zm00028ab277350, Zm00028ab335360, Zm00028ab353430, Zm00028ab368570, Zm00028ab398700, Zm00028ab443660
   follows step 1
4. (+)-dihydrokaempferol + NADPH + H+ => (2R,3S,4S)-leucopelargonidin + NADP+ (EC 1.1.1.219)
   no enzyme is linked to this step in the database

Genes (26): Zm00028ab001760, Zm00028ab021920, Zm00028ab039830, Zm00028ab042320, Zm00028ab052320, Zm00028ab067870, Zm00028ab067890, Zm00028ab068190, Zm00028ab069510, Zm00028ab073910, Zm00028ab114790, Zm00028ab181030, Zm00028ab206510, Zm00028ab225290, Zm00028ab242490, Zm00028ab444320, Zm00028ab444330, Zm00028ab038810, Zm00028ab162590, Zm00028ab231620, Zm00028ab277350, Zm00028ab335360, Zm00028ab353430, Zm00028ab368570, Zm00028ab398700, Zm00028ab443660

Pathway name: leucopelargonidin and leucocyanidin biosynthesis

Identifier: PWY1F-823
Pathway class: Leucoanthocyanidin (flavan-3,4-diols) Biosynthesis
Linked pathways: proanthocyanidins biosynthesis from flavanols -> anthocyanin biosynthesis; (2R,3S,4S)-leucocyanidin -> proanthocyanidins biosynthesis from flavanols -> anthocyanin biosynthesis; (2R,3S,4S)-leucopelargonidin -> proanthocyanidins biosynthesis from flavanols -> anthocyanin biosynthesis; (+)-dihydrokaempferol -> flavonoid biosynthesis; (2S)-naringenin -> flavonoid biosynthesis
Evidence in the reference record: experimental
References: PMID 12828368, 12435592, 15720617, 11402179, 11287230, 10504566, 10536025, 8223617, 8685272, 11030432

Summary (from the reference record of this pathway):
General background: Leucoanthocyanidins such as leucopelargonidin and leucocyanidin are colorless intermediates in the biosynthetic course to build up the corresponding colored anthocyanins (anthocyanin biosynthesis) [PMID 12828368]. Leucoanthocyanidins are compounds at a branch-point embedded in that metabolic sequence. They either can be oxidized to form anthocyanins or can be reduced to serve as precursors for catechins and proanthocyanins (proanthocyanidins biosynthesis from flavanols) [PMID 12435592] [PMID 15720617]. As such leucoanthocyanidins represent an important regulatory point to feed a range of flavonoid subclasses of diverse biological properties [PMID 11402179]. Flavonoids are extensively modified by a number of reactions such as hydroxylation, methylation, glycosylation and acylation. The hydroxylation of the flavonoid B-ring at the 3',4' or 5' position leads to a variety of flavonoids contributing to different colors of flowers and seeds [PMID 11287230]. The monohydroxylated leucopelargonidin and the dihydroxylated leucocyanidin give rise to anthocyanins adding red/pink colors to a broad variety of plants, including Arabidopsis thaliana [PMID 10504566] [PMID 10536025]. About the pathway: Leucopelargonidin and leucocyanidin derive from dihydrokaempferol and dihydroquercetin, respectively which, in turn are either formed by a Fe2+/oxoglutarate-dependent hydroxylation of naringenin to generate dihydrokaempferol and eriodictyol to make dihydroquercetin [PMID 8223617] [PMID 8685272] or a cytochrome P450-dependent monooxygenase (flavonoid 3'hydroxylase) which hydroxylates dihydrokaempferol to form dihydroquercetin [PMID 11030432]. The discernible step in the biosynthetic route towards leucoanthocyanidins is the stereospecific reduction of (2R,3R)-dihydroflavonols carried out by dihydroflavonol 4-reductase. The enzyme exhibits a pronounced substrate specificity which determines a visible pattern of anthocyanins, catechins and proanthocyanidins indicative for certain species [PMID 12435592]. The lack of the B-ring modifying enzyme flavonoid 3',5'-hydroxylase catalyzing the formation of 3',4',5'-pentahydroxylated compounds and derivatives thereof (e.g. dihydromyricetin) in Arabidopsis [PMID 10536025] prevents the biosynthesis of the glucosylated anthocyanidins delphinidin, petunidin and malvidin, contributing to the blue/violet colors in plants (compare leucodelphinidin biosynthesis).
